One subsystem of Path2Models BMID000000140260, a genome-scale metabolic model of Novosphingobium sp. PP1Y: 37 reactions and 111 genes.
The model assigns no subsystems; reactions are grouped by the KEGG pathway of their KEGG reaction, so a group may be only a fragment of its pathway. Arrows are two-way because the pipeline did not curate directions.

1. (S)-3-Hydroxybutanoyl-CoA hydro-lyase, EC 4.2.1.-, 4.2.1.116, 4.2.1.17, 4.2.1.55
   H2O + crotonoyl-CoA(4-) <-> (S)-3-hydroxybutanoyl-CoA(4-)  (intracellular)
   Genes: PP1Y_AT20320 or PP1Y_AT20327 or PP1Y_AT36596 or PP1Y_Mpl3023 or PP1Y_Mpl3038 or MetaCyc_GJD2_4009_MONOMER

2. (S)-3-Hydroxybutanoyl-CoA:NADP+ oxidoreductase, EC 1.1.1.157, 1.1.1.35
   H(+) + acetoacetyl-CoA(4-) + NADPH <-> (S)-3-hydroxybutanoyl-CoA(4-) + NADP(+)  (intracellular)
   Genes: PP1Y_AT1056 or PP1Y_AT12611 or PP1Y_AT34666 or PP1Y_Mpl8350

3. 4-hydroxybenzoate,NADPH:oxygen oxidoreductase (3-hydroxylating), EC 1.14.13.2, 1.14.13.33
   H2O + 3,4-dihydroxybenzoate + NADP(+) <-> H(+) + 4-hydroxybenzoate + dioxygen + NADPH  (intracellular)
   Genes: PP1Y_Mpl10338 or MetaCyc_GJD2_4387_MONOMER

4. 4-Hydroxybenzoyl-CoA hydrolase, EC 3.1.2.23
   H2O + 4-hydroxybenzoyl-CoA(4-) <-> H(+) + CoA + 4-hydroxybenzoate  (intracellular)
   Genes: PP1Y_AT11643 or MetaCyc_GJD2_1121_MONOMER

5. 4-Hydroxybenzoate:CoA ligase (AMP-forming), EC 6.2.1.27
   diphosphate(3-) + AMP + 4-hydroxybenzoyl-CoA(4-) <-> CoA + 4-hydroxybenzoate + ATP  (intracellular)
   Genes: PP1Y_AT11643

6. 4-hydroxybenzoate,NADH:oxygen oxidoreductase (3-hydroxylating), EC 1.14.13.33
   H2O + 3,4-dihydroxybenzoate + NAD(+) <-> H(+) + NADH(2-) + 4-hydroxybenzoate + dioxygen  (intracellular)
   Genes: PP1Y_Mpl10338

7. benzene,NADH:oxygene 1,2-oxidoreductase, EC 1.14.12.3
   H(+) + NADH(2-) + benzene + dioxygen <-> cis-1,2-dihydrobenzene-1,2-diol + NAD(+)  (intracellular)
   Genes: PP1Y_AT13327 or PP1Y_AT15594 or PP1Y_AT15827 or PP1Y_AT31695

8. (1R,6S)-1,6-dihydroxycyclohexa-2,4-diene-1-carboxylate:NAD+ oxidoreductase (decarboxylating), EC 1.3.1.25
   NADH(2-) + CO(2) + catechol <-> (1R,6S)-1,6-dihydroxycyclohexa-2,4-diene-1-carboxylate + NAD(+)  (intracellular)
   Genes: PP1Y_AT15839 or PP1Y_AT31260 or MetaCyc_GJD2_1514_MONOMER or MetaCyc_GJD2_2963_MONOMER

9. R05621, EC 1.14.12.10
   H(+) + NADH(2-) + benzoate + dioxygen <-> (1R,6S)-1,6-dihydroxycyclohexa-2,4-diene-1-carboxylate + NAD(+)  (intracellular)
   Genes: PP1Y_AT15610 or PP1Y_AT15621 or PP1Y_AT31667 or PP1Y_AT31674

10. R05622, EC 1.14.12.10
   H(+) + benzoate + dioxygen + NADPH <-> (1R,6S)-1,6-dihydroxycyclohexa-2,4-diene-1-carboxylate + NADP(+)  (intracellular)
   Genes: PP1Y_AT15610 or PP1Y_AT15621 or PP1Y_AT31667 or PP1Y_AT31674

11. 4-carboxy-2-hydroxymuconate semialdehyde hemiacetal:NADP+ 2-oxidoreductase, EC 1.1.1.312, 1.2.1.45
   H(+) + 2-oxo-2H-pyran-4,6-dicarboxylate + NADPH <-> 4-carboxy-2-hydroxymuconate semialdehyde hemiacetal + NADP(+)  (intracellular)
   Genes: MetaCyc_GJD2_4400_MONOMER

12. 2-Hydroxy-2-hydropyrone-4,6-dicarboxylate lyase (decyclizing), EC 5.5.1.1
   4-carboxy-2-hydroxymuconate semialdehyde hemiacetal <-> 4-Carboxy-2-hydroxymuconate semialdehyde  (intracellular)

13. Protocatechuate:oxygen 4,5-oxidoreductase (decyclizing), EC 1.13.11.8
   H(+) + 4-Carboxy-2-hydroxymuconate semialdehyde <-> 3,4-dihydroxybenzoate + dioxygen  (intracellular)
   Genes: PP1Y_Mpl10353 or PP1Y_Mpl10356 or PP1Y_Mpl10445 or PP1Y_Mpl10448 or PP1Y_Mpl6650 or PP1Y_Mpl6658 or MetaCyc_GJD2_4079_MONOMER or MetaCyc_GJD2_4080_MONOMER or MetaCyc_GJD2_4388_MONOMER or MetaCyc_GJD2_4389_MONOMER or MetaCyc_GJD2_4398_MONOMER or MetaCyc_GJD2_4399_MONOMER

14. Protocatechuate:oxygen 3,4-oxidoreductase (decyclizing), EC 1.13.11.3
   2 H(+) + 3-carboxy-cis,cis-muconate(3-) <-> 3,4-dihydroxybenzoate + dioxygen  (intracellular)

15. Catechol:oxygen 2,3-oxidoreductase (decyclizing), EC 1.13.11.2
   H(+) + 2-Hydroxymuconate semialdehyde <-> H(+) + catechol + dioxygen  (intracellular)
   Genes: PP1Y_AT15671

16. 2,3-dihydroxybenzoate carboxy-lyase, EC 4.1.1.46
   H(+) + 2,3-dihydroxybenzoate <-> CO(2) + catechol  (intracellular)
   Genes: PP1Y_AT11785 or PP1Y_Mpl7839

17. 4-Carboxymuconolactone carboxy-lyase, EC 4.1.1.44
   H(+) + 2-(carboxylatomethyl)-5-oxo-2,5-dihydro-2-furoate(2-) <-> CO(2) + 5-oxo-4,5-dihydro-2-furylacetate  (intracellular)
   Genes: MetaCyc_GJD2_4648_MONOMER or MetaCyc_GJD2_4653_MONOMER or MetaCyc_GJD2_4035_MONOMER or MetaCyc_GJD2_1216_MONOMER or MetaCyc_GJD2_1230_MONOMER

18. 4-carboxymethylbut-3-en-4-olide enol-lactonohydrolase, EC 3.1.1.24
   H2O + 5-oxo-4,5-dihydro-2-furylacetate <-> H(+) + 3-oxoadipate  (intracellular)
   Genes: MetaCyc_GJD2_1957_MONOMER or MetaCyc_GJD2_2749_MONOMER

19. 3-oxoadipate:NADP+ oxidoreductase, EC 1.3.1.32
   H(+) + maleylacetate + NADPH <-> NADP(+) + 3-oxoadipate  (intracellular)
   Genes: MetaCyc_GJD2_1503_MONOMER

20. 4-Oxalocrotonate carboxy-lyase, EC 4.1.1.77
   H(+) + (3E)-2-oxohex-3-enedioate <-> CO(2) + 2-Hydroxy-2,4-pentadienoate  (intracellular)
   Genes: MetaCyc_GJD2_1501_MONOMER or MetaCyc_GJD2_2994_MONOMER

21. R02601, EC 4.2.1.-, 4.2.1.80
   H2O + 2-Hydroxy-2,4-pentadienoate <-> 4-hydroxy-2-oxopentanoate  (intracellular)
   Genes: PP1Y_AT15701 or PP1Y_AT31588 or PP1Y_AT32745 or MetaCyc_GJD2_2997_MONOMER

22. 4-hydroxy-2-oxopentanoate pyruvate-lyase (acetaldehyde-forming), EC 4.1.3.39
   pyruvate + acetaldehyde <-> 4-hydroxy-2-oxopentanoate  (intracellular)
   Genes: PP1Y_AT15711 or PP1Y_AT31574 or PP1Y_AT32722 or PP1Y_Mpl3118 or MetaCyc_GJD2_3093_MONOMER or MetaCyc_GJD2_3783_MONOMER or MetaCyc_GJD2_1500_MONOMER or MetaCyc_GJD2_2995_MONOMER

23. 2-hydroxymuconate-semialdehyde formylhydrolase, EC 3.7.1.9
   2-Hydroxymuconate semialdehyde + H2O <-> H(+) + formate + 2-Hydroxy-2,4-pentadienoate  (intracellular)
   Genes: MetaCyc_GJD2_3099_MONOMER

24. 2,3-dihydroxybenzenesulfonate 2,3-dioxygenase, EC 1.13.11.2
   H2O + 2,3-dihydroxybenzenesulfonate + dioxygen <-> 2 H(+) + (3E)-2-oxohex-3-enedioate + HSO(3)(-)  (intracellular)
   Genes: PP1Y_AT15671

25. R03966, EC 5.3.2.-, 5.3.2.6
   (3E)-2-oxohex-3-enedioate <-> (3E)-2-oxohex-3-enedioate  (intracellular)
   Genes: PP1Y_AT15725 or PP1Y_AT31568 or PP1Y_Mpl9373 or MetaCyc_GJD2_4310_MONOMER or MetaCyc_GJD2_1502_MONOMER or MetaCyc_GJD2_2993_MONOMER

26. 2-Hydroxymuconate semialdehyde:NAD+ 6-oxidoreductase, EC 1.2.1.-, 1.2.1.32, 1.2.1.85
   2-Hydroxymuconate semialdehyde + H2O + NAD(+) <-> H(+) + NADH(2-) + (3E)-2-oxohex-3-enedioate  (intracellular)
   Genes: PP1Y_AT15685 or PP1Y_AT31595 or MetaCyc_GJD2_2998_MONOMER

27. acetaldehyde:NAD+ oxidoreductase (CoA-acetylating), EC 1.2.1.10
   H(+) + NADH(2-) + acetyl-CoA(4-) <-> CoA + acetaldehyde + NAD(+)  (intracellular)
   Genes: PP1Y_AT15707 or PP1Y_AT31583 or PP1Y_AT32733 or PP1Y_Mpl3112 or MetaCyc_GJD2_3627_MONOMER or MetaCyc_GJD2_4054_MONOMER or MetaCyc_GJD2_4087_MONOMER or MetaCyc_GJD2_4120_MONOMER or MetaCyc_GJD2_4200_MONOMER or MetaCyc_GJD2_4504_MONOMER or MetaCyc_GJD2_1022_MONOMER or MetaCyc_GJD2_1260_MONOMER or MetaCyc_GJD2_1476_MONOMER or MetaCyc_GJD2_1497_MONOMER or MetaCyc_GJD2_2998_MONOMER or MetaCyc_GJD2_3019_MONOMER or MetaCyc_GJD2_3094_MONOMER or MetaCyc_GJD2_3782_MONOMER or MetaCyc_GJD2_1499_MONOMER or MetaCyc_GJD2_1959_MONOMER or MetaCyc_GJD2_2996_MONOMER

28. 2-aminobenzenesulfonate, NADH:oxygen oxidoreductase (2,3-hydroxylating, ammonia-forming), EC 1.14.12.14
   2 H(+) + NADH(2-) + 2-aminobenzenesulfonate + dioxygen <-> NH4(+) + 2,3-dihydroxybenzenesulfonate + NAD(+)  (intracellular)

29. Acetyl-CoA:acetyl-CoA C-acetyltransferase, EC 2.3.1.16, 2.3.1.9
   CoA + acetoacetyl-CoA(4-) <-> 2 acetyl-CoA(4-)  (intracellular)
   Genes: PP1Y_AT12778 or PP1Y_AT27433 or PP1Y_AT29734 or PP1Y_AT31387 or PP1Y_AT31984 or PP1Y_Mpl2944 or PP1Y_Mpl2994

30. Succinyl-CoA:acetyl-CoA C-acyltransferase, EC 2.3.1.-, 2.3.1.16, 2.3.1.174
   CoA + 3-oxoadipyl-CoA(5-) <-> acetyl-CoA(4-) + succinyl-CoA(5-)  (intracellular)
   Genes: PP1Y_Mpl8370

31. 4-carboxy-4-hydroxy-2-oxoadipate oxaloacetate-lyase (pyruvate-forming), EC 4.1.3.17, 4.1.3.-
   pyruvate + oxaloacetate <-> 2-hydroxy-4-oxobutane-1,2,4-tricarboxylate  (intracellular)
   Genes: PP1Y_Mpl10401 or MetaCyc_GJD2_4393_MONOMER

32. R04399, EC 4.2.1.-, 4.2.1.83
   (1E)-4-oxobut-1-ene-1,2,4-tricarboxylate + H2O <-> 2-hydroxy-4-oxobutane-1,2,4-tricarboxylate  (intracellular)
   Genes: PP1Y_AT15873 or PP1Y_Mpl10427 or MetaCyc_GJD2_4396_MONOMER

33. 4-hydroxy-4-methyl-2-oxoglutarate pyruvate-lyase (pyruvate-forming), EC 4.1.3.17
   2 pyruvate <-> 4-hydroxy-4-methyl-2-oxoglutarate(2-)  (intracellular)
   Genes: PP1Y_Mpl10401

34. 2-Carboxy-2,5-dihydro-5-oxofuran-2-acetate lyase (decyclizing), EC 5.5.1.2
   H(+) + 3-carboxy-cis,cis-muconate(3-) <-> 2-(carboxylatomethyl)-5-oxo-2,5-dihydro-2-furoate(2-)  (intracellular)

35. cyclohexa-1,5-diene-1-carbonyl-CoA:ferredoxin oxidoreductase (aromatizing, ATP-forming), EC 1.3.7.8
   reduced ferredoxin + 2 H2O + benzoyl-CoA + 2 ATP <-> cyclohexa-1,5-diene-1-carbonyl-CoA(4-) + oxidized ferredoxin + 2 ADP + 2 phosphate  (intracellular)
   Genes: MetaCyc_GJD2_1248_MONOMER

36. R07839, EC 5.3.3.16
   (1E)-4-oxobut-1-ene-1,2,4-tricarboxylate <-> (1E)-4-oxobut-1-ene-1,2,4-tricarboxylate  (intracellular)
   Genes: PP1Y_Mpl10392

37. 2-pyrone-4,6-dicarboxylate lactonohydrolase, EC 3.1.1.57
   H(+) + (1E)-4-oxobut-1-ene-1,2,4-tricarboxylate <-> 2-oxo-2H-pyran-4,6-dicarboxylate + H2O  (intracellular)
   Genes: PP1Y_Mpl10379 or MetaCyc_GJD2_4391_MONOMER

Genes: PP1Y_AT20320, PP1Y_AT20327, PP1Y_AT36596, PP1Y_Mpl3023, PP1Y_Mpl3038, MetaCyc_GJD2_4009_MONOMER, PP1Y_AT12778, PP1Y_AT27433, PP1Y_AT29734, PP1Y_AT31387, PP1Y_AT31984, PP1Y_Mpl2944, PP1Y_Mpl2994, PP1Y_AT11643, MetaCyc_GJD2_1121_MONOMER, PP1Y_AT15711, PP1Y_AT31574, PP1Y_AT32722, PP1Y_Mpl3118, MetaCyc_GJD2_3093_MONOMER, MetaCyc_GJD2_3783_MONOMER, MetaCyc_GJD2_1500_MONOMER, MetaCyc_GJD2_2995_MONOMER, PP1Y_AT15701, PP1Y_AT31588, PP1Y_AT32745, MetaCyc_GJD2_2997_MONOMER, PP1Y_AT13327, PP1Y_AT15594, PP1Y_AT15827, PP1Y_AT31695, PP1Y_Mpl10338, MetaCyc_GJD2_4387_MONOMER, PP1Y_Mpl10353, PP1Y_Mpl10356, PP1Y_Mpl10445, PP1Y_Mpl10448, PP1Y_Mpl6650, PP1Y_Mpl6658, MetaCyc_GJD2_4079_MONOMER, MetaCyc_GJD2_4080_MONOMER, MetaCyc_GJD2_4388_MONOMER, MetaCyc_GJD2_4389_MONOMER, MetaCyc_GJD2_4398_MONOMER, MetaCyc_GJD2_4399_MONOMER, PP1Y_AT15873, PP1Y_Mpl10427, MetaCyc_GJD2_4396_MONOMER, PP1Y_Mpl10392, PP1Y_Mpl10379, MetaCyc_GJD2_4391_MONOMER, PP1Y_Mpl10401, MetaCyc_GJD2_4393_MONOMER, PP1Y_AT1056, PP1Y_AT12611, PP1Y_AT34666, PP1Y_Mpl8350, PP1Y_Mpl8370, PP1Y_AT15839, PP1Y_AT31260, MetaCyc_GJD2_1514_MONOMER, MetaCyc_GJD2_2963_MONOMER, PP1Y_AT15610, PP1Y_AT15621, PP1Y_AT31667, PP1Y_AT31674, PP1Y_AT15671, PP1Y_AT15725, PP1Y_AT31568, PP1Y_Mpl9373, MetaCyc_GJD2_4310_MONOMER, MetaCyc_GJD2_1502_MONOMER, MetaCyc_GJD2_2993_MONOMER, PP1Y_AT15685, PP1Y_AT31595, MetaCyc_GJD2_2998_MONOMER, PP1Y_AT11785, PP1Y_Mpl7839, PP1Y_AT15707, PP1Y_AT31583, PP1Y_AT32733, PP1Y_Mpl3112, MetaCyc_GJD2_3627_MONOMER, MetaCyc_GJD2_4054_MONOMER, MetaCyc_GJD2_4087_MONOMER, MetaCyc_GJD2_4120_MONOMER, MetaCyc_GJD2_4200_MONOMER, MetaCyc_GJD2_4504_MONOMER, MetaCyc_GJD2_1022_MONOMER, MetaCyc_GJD2_1260_MONOMER, MetaCyc_GJD2_1476_MONOMER, MetaCyc_GJD2_1497_MONOMER, MetaCyc_GJD2_3019_MONOMER, MetaCyc_GJD2_3094_MONOMER, MetaCyc_GJD2_3782_MONOMER, MetaCyc_GJD2_1499_MONOMER, MetaCyc_GJD2_1959_MONOMER, MetaCyc_GJD2_2996_MONOMER, MetaCyc_GJD2_4400_MONOMER, MetaCyc_GJD2_1957_MONOMER, MetaCyc_GJD2_2749_MONOMER, MetaCyc_GJD2_1503_MONOMER, MetaCyc_GJD2_4648_MONOMER, MetaCyc_GJD2_4653_MONOMER, MetaCyc_GJD2_4035_MONOMER, MetaCyc_GJD2_1216_MONOMER, MetaCyc_GJD2_1230_MONOMER, MetaCyc_GJD2_3099_MONOMER, MetaCyc_GJD2_1248_MONOMER, MetaCyc_GJD2_1501_MONOMER, MetaCyc_GJD2_2994_MONOMER

Subsystem: Benzoate degradation